# Base excision repair - Mercurialis annua (annual mercury)
KEGG pathway mean03410
Organism: Mercurialis annua (annual mercury) (Eukaryotes > Plants > Eudicots > Spurge family)
Derived from the reference map by orthology, which does not show that the pathway is active here.
Only part of this genome's gene assignments is listed here.
Class: Genetic Information Processing > Replication and repair

[Genes]
126677888: DNA-(apurinic or apyrimidinic site) endonuclease, chloroplastic isoform X1 [K01142; EC 3.1.11.2]
126664246: uncharacterized protein LOC126664246 [K01246; EC 3.2.2.20]
126664611: uncharacterized protein LOC126664611 [K01246; EC 3.2.2.20]
126671663: uncharacterized protein LOC126671663 [K01246; EC 3.2.2.20]
126674958: uncharacterized protein LOC126674958 [K01246; EC 3.2.2.20]
126676305: uncharacterized protein LOC126676305 [K01246; EC 3.2.2.20]
126683202: uncharacterized protein LOC126683202 [K01246; EC 3.2.2.20]
126661583: DNA-3-methyladenine glycosylase [K01247; EC 3.2.2.21]
126679455: alkylbase DNA glycosidase-like protein mag2 [K01247; EC 3.2.2.21]
126670749: DNA polymerase epsilon catalytic subunit A-like isoform X1 [K02324; EC 2.7.7.7]
126682854: DNA polymerase epsilon subunit B [K02325; EC 2.7.7.7]
126656394: DNA polymerase II subunit B4 [K02326; EC 2.7.7.7]
126655416: DNA polymerase delta catalytic subunit isoform X1 [K02327; EC 2.7.7.7]
126676242: DNA polymerase delta subunit 2 [K02328]
126667997: DNA polymerase I A, chloroplastic\/mitochondrial [K02335; EC 2.7.7.7]
126670449: DNA polymerase delta subunit 3 [K03504]
126672047: DNA polymerase delta subunit 4 [K03505]
126654025: DNA polymerase lambda isoform X1 [K03512; EC 2.7.7.7, 4.2.99.-]
126657548: adenine DNA glycosylase [K03575; EC 3.2.2.31]
126678809: uracil-DNA glycosylase, mitochondrial isoform X2 [K03648; EC 3.2.2.27]
126676894: DNA-3-methyladenine glycosylase isoform X1 [K03652; EC 3.2.2.21]
126683382: N-glycosylase\/DNA lyase OGG1 isoform X1 [K03660; EC 3.2.2.-, 4.2.99.18]
126673358: flap endonuclease-1 [K04799; EC 3.1.-.-]
126653530: proliferating cell nuclear antigen [K04802]
126653552: poly(ADP-ribose) glycohydrolase 1 [K07759; EC 3.2.1.143]
126667581: polynucleotide 3'-phosphatase ZDP isoform X1 [K08073; EC 3.1.3.32, 2.7.1.78]
126682733: formamidopyrimidine-DNA glycosylase isoform X1 [K10563; EC 3.2.2.23, 4.2.99.18]
126654884: DNA ligase 1 [K10747; EC 6.5.1.1, 6.5.1.6, 6.5.1.7]
126673094: replication factor C subunit 1 [K10754]
126675132: putative DNA glycosylase At3g47830 isoform X1 [K10773; EC 3.2.2.-, 4.2.99.18]
126687948: endonuclease III homolog 1, chloroplastic-like [K10773; EC 3.2.2.-, 4.2.99.18]
126664394: protein mono-ADP-ribosyltransferase 3/4 [K10798; EC 2.4.2.-]
126683447: DNA-repair protein XRCC1 [K10803]
126666313: tyrosyl-DNA phosphodiesterase 1 [K10862; EC 3.1.4.-]
126677147: transcription factor bHLH140 isoform X1 [K10863; EC 3.6.1.70, 3.6.1.71, 3.6.1.72]
126687363: poly [ADP-ribose] polymerase 1 [K24070; EC 2.4.2.30]
126685752: poly [ADP-ribose] polymerase 2 [K28005; EC 2.4.2.30]
